A KEGG organism pathway
Organism: Anopheles moucheti (Eukaryotes > Animals > Insects > Diptera)
Derived from the reference map by orthology, which does not show that the pathway is active here.
Only part of this genome's gene assignments is listed here.

Genes:
- Ide (128306677): insulin-degrading enzyme [K01408; EC 3.4.24.56]
- Lerp (128307184): cation-independent mannose-6-phosphate receptor [K06564]

The pathway described above: Virion - Herpesvirus - Anopheles moucheti
KEGG pathway amou03266
Class: Genetic Information Processing > Information processing in viruses
